Pyridoxal 5'-phosphate salvage in Nomascus leucogenys

Class: Cofactor metabolism. Proteins placed by automatic annotation (unreviewed entries).

Sub-pathway: pyridoxal 5'-phosphate from pyridoxal
Step 1 of 1: pyridoxal kinase (EC 2.7.1.35). Genes: PDXK (A0A2I3GKF6)
  pyridoxal + ATP = pyridoxal 5'-phosphate + ADP + H(+) [RHEA:10224]
  pyridoxamine + ATP = pyridoxamine 5'-phosphate + ADP + H(+) [RHEA:25104]
  pyridoxine + ATP = pyridoxine 5'-phosphate + ADP + H(+) [RHEA:25108]
Step 1 of 1: pyridoxal kinase (EC 2.7.1.35). Genes: PDXK (G1QLP4)
  pyridoxal + ATP = pyridoxal 5'-phosphate + ADP + H(+) [RHEA:10224]
  pyridoxine + ATP = pyridoxine 5'-phosphate + ADP + H(+) [RHEA:25108]
  pyridoxamine + ATP = pyridoxamine 5'-phosphate + ADP + H(+) [RHEA:25104]

Sub-pathway: pyridoxal 5'-phosphate from pyridoxine 5'-phosphate
Step 1 of 1: pyridoxal 5'-phosphate synthase (EC 1.4.3.5). Genes: PNPO (G1QNJ3)
  pyridoxine 5'-phosphate + O2 = pyridoxal 5'-phosphate + H2O2 [RHEA:15149]
  pyridoxamine 5'-phosphate + O2 + H2O = pyridoxal 5'-phosphate + H2O2 + NH4(+) [RHEA:15817]
